Peptidoglycan biosynthesis in Kocuria rhizophila DC2201

Class: Cell wall biogenesis. Proteins placed by automatic annotation (unreviewed entries).

Member: UDP-N-acetylmuramate dehydrogenase (EC 1.3.1.98). Genes: murB (KRH_05630, B2GI55)
  UDP-N-acetyl-alpha-D-muramate + NADP(+) = UDP-N-acetyl-3-O-(1-carboxyvinyl)-alpha-D-glucosamine + NADPH + H(+) [RHEA:12248]
Member: glutamate racemase (EC 5.1.1.3). Genes: murI (KRH_10000, B2GM06)
  L-glutamate = D-glutamate [RHEA:12813]
Member: UDP-N-acetylmuramoyl-L-alanine--D-glutamate ligase (EC 6.3.2.9). Genes: murD (KRH_14840, B2GJQ0)
  UDP-N-acetyl-alpha-D-muramoyl-L-alanine + D-glutamate + ATP = UDP-N-acetyl-alpha-D-muramoyl-L-alanyl-D-glutamate + ADP + phosphate + H(+) [RHEA:16429]
Member: UDP-N-acetylglucosamine 1-carboxyvinyltransferase (EC 2.5.1.7). Genes: murA (KRH_10340, B2GFK8), murA (KRH_09860, B2GLZ2)
  phosphoenolpyruvate + UDP-N-acetyl-alpha-D-glucosamine = UDP-N-acetyl-3-O-(1-carboxyvinyl)-alpha-D-glucosamine + phosphate [RHEA:18681]
Member: UDP-N-acetylmuramate--L-alanine ligase (EC 6.3.2.8). Genes: murC (KRH_14810, B2GJP7)
  UDP-N-acetyl-alpha-D-muramate + L-alanine + ATP = UDP-N-acetyl-alpha-D-muramoyl-L-alanine + ADP + phosphate + H(+) [RHEA:23372]
Member: UDP-N-acetylmuramoyl-tripeptide--D-alanyl-D-alanine ligase (EC 6.3.2.10). Genes: murF (KRH_14860, B2GJQ2)
  D-alanyl-D-alanine + UDP-N-acetyl-alpha-D-muramoyl-L-alanyl-gamma-D-glutamyl-meso-2,6-diaminopimelate + ATP = UDP-N-acetyl-alpha-D-muramoyl-L-alanyl-gamma-D-glutamyl-meso-2,6-diaminopimeloyl-D-alanyl-D-alanine + ADP + phosphate + H(+) [RHEA:28374]
Member: undecaprenyldiphospho-muramoylpentapeptide beta-N-acetylglucosaminyltransferase (EC 2.4.1.227). Genes: murG (KRH_14820, B2GJP8)
  di-trans,octa-cis-undecaprenyl diphospho-N-acetyl-alpha-D-muramoyl-L-alanyl-D-glutamyl-meso-2,6-diaminopimeloyl-D-alanyl-D-alanine + UDP-N-acetyl-alpha-D-glucosamine = di-trans,octa-cis-undecaprenyl diphospho-[N-acetyl-alpha-D-glucosaminyl-(1->4)]-N-acetyl-alpha-D-muramoyl-L-alanyl-D-glutamyl-meso-2,6-diaminopimeloyl-D-alanyl-D-alanine + UDP + H(+) [RHEA:31227]
Member: lipid II isoglutaminyl synthase (glutamine-hydrolyzing) (EC 6.3.5.13); glutaminase (EC 3.5.1.2). Genes: gatD (KRH_13680, B2GIM2)
  beta-D-GlcNAc-(1->4)-Mur2Ac(oyl-L-Ala-gamma-D-Glu-L-Lys-D-Ala-D-Ala)-di-trans,octa-cis-undecaprenyl diphosphate + L-glutamine + ATP + H2O = beta-D-GlcNAc-(1->4)-Mur2Ac(oyl-L-Ala-D-isoglutaminyl-L-Lys-D-Ala-D-Ala)-di-trans,octa-cis-undecaprenyl diphosphate + L-glutamate + ADP + phosphate + H(+) [RHEA:57928]
  L-glutamine + H2O = L-glutamate + NH4(+) [RHEA:15889]
Member: lipid II isoglutaminyl synthase (glutamine-hydrolyzing) (EC 6.3.5.13). Genes: murT (KRH_13690, B2GIM3)
  beta-D-GlcNAc-(1->4)-Mur2Ac(oyl-L-Ala-gamma-D-Glu-L-Lys-D-Ala-D-Ala)-di-trans,octa-cis-undecaprenyl diphosphate + L-glutamine + ATP + H2O = beta-D-GlcNAc-(1->4)-Mur2Ac(oyl-L-Ala-D-isoglutaminyl-L-Lys-D-Ala-D-Ala)-di-trans,octa-cis-undecaprenyl diphosphate + L-glutamate + ADP + phosphate + H(+) [RHEA:57928]
  beta-D-GlcNAc-(1->4)-Mur2Ac(oyl-L-Ala-gamma-D-O-P-Glu-L-Lys-D-Ala-D-Ala)-di-trans,octa-cis-undecaprenyl diphosphate + NH4(+) = beta-D-GlcNAc-(1->4)-Mur2Ac(oyl-L-Ala-D-isoglutaminyl-L-Lys-D-Ala-D-Ala)-di-trans,octa-cis-undecaprenyl diphosphate + phosphate + H(+) [RHEA:57932]
  beta-D-GlcNAc-(1->4)-Mur2Ac(oyl-L-Ala-gamma-D-Glu-L-Lys-D-Ala-D-Ala)-di-trans,octa-cis-undecaprenyl diphosphate + ATP = beta-D-GlcNAc-(1->4)-Mur2Ac(oyl-L-Ala-gamma-D-O-P-Glu-L-Lys-D-Ala-D-Ala)-di-trans,octa-cis-undecaprenyl diphosphate + ADP [RHEA:59488]
Other members. Genes: murE (KRH_14870, B2GJQ3), KRH_17460 (B2GLL9)
